Organism: Oryza sativa Kitaake
Source: MapMan bin assignment (PLAZA 5.0)

Genes assigned to this bin (3):
- OsKitaake04g204100
- OsKitaake02g262600
- OsKitaake01g405300

MapMan bin: RNA biosynthesis > RNA polymerase II-dependent transcription > RNA polymerase-II phosphorylation/dephosphorylation > group-I phosphatase
Identifier: 15.3.2.2
Parent bin: RNA biosynthesis > RNA polymerase II-dependent transcription > RNA polymerase-II phosphorylation/dephosphorylation
